One subsystem of EMBL GEMs Bacillus anthracis str Ames, a genome-scale metabolic model of Bacillus anthracis str Ames: 4 reactions and 4 genes.
The model file names no subsystems; reactions are grouped by the subsystem or pathway that their identifiers have in BiGG, VMH, KEGG or MetaCyc, so a group may be only a fragment of its pathway.

1. Deoxyadenosine kinase, EC 2.7.1.76
   ATP + Deoxyadenosine → ADP + DAMP + H+  (cytosol)
   Genes: NP_842585.1

2. Deoxyguanosine kinase, EC 2.7.1.113, 2.7.1.145, 2.7.1.74
   ATP + Deoxyguanosine → ADP + DGMP + H+  (cytosol)
   Genes: NP_842586.1

3. Gnnuc, EC 3.2.2.8
   Guanosine + H2O → Guanine + D-Ribose  (cytosol)
   Genes: NP_845876.1

4. Nucleoside diphosphate kinase  ATPIDP, EC 2.7.4.6
   ATP + IDP → ADP + ITP  (cytosol)
   Genes: NP_843987.1

Subsystem: Purine metabolism